A KEGG organism pathway
Organism: Olea europaea var. sylvestris (wild olive) (Eukaryotes > Plants > Eudicots > Olive family)
Derived from the reference map by orthology, which does not show that the pathway is active here.

Reactions:
- (6E)-8-Hydroxygeraniol => (6E)-8-Oxogeranial. (6E)-8-Hydroxygeraniol + 2 NADP+ <=> (6E)-8-Oxogeranial + 2 NADPH + 2 H+ (R08499, EC 1.1.1.324). Catalysed by 8-hydroxygeraniol dehydrogenase: 111373464, 111385603, 111376665, 111376667, 111373465, 111373466.
- (6E)-8-Oxogeranial <=> (S)-8-Oxocitronellyl enol. (6E)-8-Oxogeranial + NADH + H+ <=> (S)-8-Oxocitronellyl enol + NAD+ (R12517, EC 1.3.1.122). Catalysed by (S)-8-oxocitronellyl enol synthase: 111393291.
- cis-trans-Nepetalactol => 7-Deoxyloganetic alcohol. cis-trans-Nepetalactol + [Reduced NADPH---hemoprotein reductase] + Oxygen <=> 7-Deoxyloganetic alcohol + [Oxidized NADPH---hemoprotein reductase] + H2O (R12231, EC 1.14.14.161). Catalysed by nepetalactol monooxygenase: 111386126, 111412687.
- 7-Deoxyloganetic alcohol => Iridotrial. 7-Deoxyloganetic alcohol + [Reduced NADPH---hemoprotein reductase] + Oxygen <=> Iridotrial + [Oxidized NADPH---hemoprotein reductase] + 2 H2O (R12253, EC 1.14.14.161). Catalysed by nepetalactol monooxygenase: 111386126, 111412687.
- Iridotrial => 7-Deoxyloganetate. Iridotrial + [Reduced NADPH---hemoprotein reductase] + Oxygen <=> 7-Deoxyloganetate + [Oxidized NADPH---hemoprotein reductase] + H2O (R12182, EC 1.14.14.161). Catalysed by nepetalactol monooxygenase: 111386126, 111412687.
- (6E)-8-Oxogeranial <=> (S)-8-Oxocitronellyl enol. (6E)-8-Oxogeranial + NADPH + H+ <=> (S)-8-Oxocitronellyl enol + NADP+ (R12518, EC 1.3.1.122). Catalysed by (S)-8-oxocitronellyl enol synthase: 111393291.
- (-)-Menthone => (+)-Neomenthol. (+)-Neomenthol + NADP+ <=> (-)-Menthone + NADPH + H+ (R02548, EC 1.1.1.208). Catalysed by (+)-neomenthol dehydrogenase: 111391378, 111391380, 111410771.

This pathway is Monoterpenoid biosynthesis - Olea europaea var. sylvestris (wild olive).
KEGG pathway oeu00902
Class: Metabolism > Metabolism of terpenoids and polyketides
